Arginine and proline metabolism in Actinomycetospora chiangmaiensis DSM 45062
Subsystem of EMBL GEMs Actinomycetospora chiangmaiensis DSM 45062, a genome-scale metabolic model of Actinomycetospora chiangmaiensis DSM 45062. It holds 36 reactions and 32 genes.
The model file names no subsystems; reactions are grouped by the subsystem or pathway that their identifiers have in BiGG, VMH, KEGG or MetaCyc, so a group may be only a fragment of its pathway.

1. Acetylornithine deacetylase, EC 3.5.1.16
   N2-Acetyl-L-ornithine + H2O -> Acetate + Ornithine  (cytosol)
   Genes: WP_018333528.1

2. Ornithine carbamoyltransferase, EC 2.1.3.3
   Carbamoyl phosphate + Ornithine <-> L-Citrulline + H+ + Phosphate  (cytosol)
   Genes: WP_018335606.1

3. Argininosuccinate synthase, EC 6.3.4.5
   L-Aspartate + ATP + L-Citrulline -> AMP + N(omega)-(L-Arginino)succinate + H+ + Diphosphate  (cytosol)
   Genes: WP_018330411.1

4. Argininosuccinate lyase, EC 4.3.2.1
   N(omega)-(L-Arginino)succinate <-> L-Arginine + Fumarate  (cytosol)
   Genes: WP_018330411.1 or WP_018335604.1

5. Ornithine cyclodeaminase, EC 4.3.1.12
   Ornithine -> Ammonium + L-Proline  (cytosol)
   Genes: WP_033414244.1

6. Proline dehydrogenase, EC 1.5.99.8
   FAD + L-Proline -> 1-Pyrroline-5-carboxylate + FADH2 + H+  (cytosol)
   Genes: WP_084682199.1

7. 1-pyrroline-5-carboxylate dehydrogenase, EC 1.5.1.12
   1-Pyrroline-5-carboxylate + 2 H2O + NAD+ -> L-Glutamate + H+ + NADH  (cytosol)
   Genes: WP_084682199.1

8. N-acetylglutamate synthase, EC 2.3.1.1
   Acetyl-CoA + L-Glutamate -> N-Acetyl-L-glutamate + CoA + H+  (cytosol)
   Genes: WP_018334641.1 or WP_018335609.1

9. Acetylglutamate kinase, EC 2.7.2.8
   N-Acetyl-L-glutamate + ATP -> N-Acetyl-L-glutamyl 5-phosphate + ADP  (cytosol)
   Genes: WP_018335608.1

10. N-acetyl-g-glutamyl-phosphate reductase, EC 1.2.1.38
   N-Acetyl-L-glutamate 5-semialdehyde + NADP+ + Phosphate <-> N-Acetyl-L-glutamyl 5-phosphate + H+ + NADPH  (cytosol)
   Genes: WP_018335610.1

11. Acetylornithine transaminase, EC 2.6.1.11
   N2-Acetyl-L-ornithine + 2-Oxoglutarate <-> N-Acetyl-L-glutamate 5-semialdehyde + L-Glutamate  (cytosol)
   Genes: WP_018335607.1

12. N-acetylornithine deacetylase
   N-Acetyl-L-glutamate 5-semialdehyde + H2O -> Acetate + L-Glutamate 5-semialdehyde  (cytosol)
   Genes: WP_018333528.1

13. L-glutamate 5-semialdehyde dehydratase (spontaneous)
   L-Glutamate 5-semialdehyde -> 1-Pyrroline-5-carboxylate + H+ + H2O  (cytosol)
   Genes: none (spontaneous)

14. Pyrroline-5-carboxylate reductase, EC 1.5.1.2
   1-Pyrroline-5-carboxylate + 2 H+ + NADPH -> NADP+ + L-Proline  (cytosol)
   Genes: WP_026204238.1

15. Pyrroline-5-carboxylate reductase(nadh), EC 1.5.99.8
   1-Pyrroline-5-carboxylate + 2 H+ + NADH -> NAD+ + L-Proline  (cytosol)
   Genes: WP_026204238.1

16. Glutamate 5-kinase, EC 2.7.2.11
   ATP + L-Glutamate -> ADP + L-Glutamate 5-phosphate  (cytosol)
   Genes: WP_018334781.1 or WP_018335424.1

17. Glutamate-5-semialdehyde dehydrogenase, EC 1.2.1.41
   L-Glutamate 5-phosphate + H+ + NADPH -> L-Glutamate 5-semialdehyde + NADP+ + Phosphate  (cytosol)
   Genes: WP_033415092.1

18. Glutamate 5 semialdehyde dehydrogenase, EC 1.2.1.41
   L-Glutamate 5-phosphate + H+ + NADH -> L-Glutamate 5-semialdehyde + NAD+ + Phosphate  (cytosol)
   Genes: WP_033415092.1

19. 2-keto-4-methylthiobutyrate transamination, EC 2.6.1.5, 2.6.1.57
   L-Glutamate + 2-keto-4-methylthiobutyrate -> 2-Oxoglutarate + L-Methionine  (cytosol)
   Genes: WP_018335513.1

20. 4-aminobutyrate transaminase, EC 2.6.1.19
   4-Aminobutanoate + 2-Oxoglutarate -> L-Glutamate + Succinic semialdehyde  (cytosol)
   Genes: WP_018331788.1 or WP_018334262.1

21. Gamma-hydroxybutyrate dehydrogenase (NADH), EC 1.1.1.61
   H+ + NADH + Succinic semialdehyde <-> Gamma-hydroxybutyrate + NAD+  (cytosol)
   Genes: WP_018334023.1

22. Succinate-semialdehyde dehydrogenase (NAD), EC 1.2.1.24
   H2O + NAD+ + Succinic semialdehyde -> 2 H+ + NADH + Succinate  (cytosol)
   Genes: WP_018333091.1 or WP_018333561.1

23. Succinate-semialdehyde dehydrogenase (NADP), EC 1.2.1.79
   H2O + NADP+ + Succinic semialdehyde -> 2 H+ + NADPH + Succinate  (cytosol)
   Genes: WP_018333091.1 or WP_018333560.1 or WP_018333561.1 or WP_018335018.1 or WP_018335364.1

24. Putrescine Transaminase, EC 2.6.1.82
   2-Oxoglutarate + Putrescine -> 4-Aminobutanal + L-Glutamate  (cytosol)

25. Aminobutyraldehyde dehydrogenase, EC 1.2.1.3
   4-Aminobutanal + H2O + NAD+ -> 4-Aminobutanoate + 2 H+ + NADH  (cytosol)
   Genes: WP_018331521.1

26. Ornithine Decarboxylase, EC 4.1.1.17
   H+ + Ornithine -> CO2 + Putrescine  (cytosol)
   Genes: WP_033414320.1

27. Spermidine synthase, EC 2.5.1.16
   S-Adenosylmethioninamine + Putrescine -> 5-Methylthioadenosine + H+ + Spermidine  (cytosol)
   Genes: WP_018332499.1

28. 5  methylthioadenosine phosphorylase, EC 2.4.2.28
   5-Methylthioadenosine + Phosphate -> Adenine + 5-Methylthio-5-deoxy-D-ribose 1-phosphate  (cytosol)

29. 5-methylthioribose-1-phosphate isomerase, EC 5.3.1.23
   5-Methylthio-5-deoxy-D-ribose 1-phosphate <-> 5-Methylthio-5-deoxy-D-ribulose 1-phosphate  (cytosol)
   Genes: WP_018331792.1

30. 5-Methylthio-5-deoxy-D-ribulose 1-phosphate dehydratase, EC 4.2.1.109
   5-Methylthio-5-deoxy-D-ribulose 1-phosphate -> H2O + 2,3-diketo-5-methylthio-1-phosphopentane  (cytosol)

31. 2,3-diketo-5-methylthio-1-phosphopentane degradation reaction
   3 H2O + 2 NAD+ + 2,3-diketo-5-methylthio-1-phosphopentane -> Formate + 4 H+ + 2 NADH + Phosphate + 2-keto-4-methylthiobutyrate  (cytosol)

32. Glutathionylspermidine synthetase, EC 6.3.1.8, 6.3.1.9
   ATP + Reduced glutathione + Spermidine -> ADP + Glutathionylspermidine + H+ + Phosphate  (cytosol)
   Genes: WP_018331707.1

33. Glutathionylspermidine amidase, EC 3.5.1.-, 3.5.1.78
   Glutathionylspermidine + H2O -> Reduced glutathione + Spermidine  (cytosol)
   Genes: WP_018331707.1

34. Adenosylmethionine decarboxylase, EC 4.1.1.50
   S-Adenosyl-L-methionine + H+ -> S-Adenosylmethioninamine + CO2  (cytosol)
   Genes: WP_018332499.1

35. Agmatinase, EC 3.5.3.11
   Agmatine + H2O -> Putrescine + Urea  (cytosol)
   Genes: WP_018330624.1

36. Carbamoyl-phosphate synthase (glutamine-hydrolysing), EC 6.3.5.5
   2 ATP + L-Glutamine + H2O + Bicarbonate -> 2 ADP + Carbamoyl phosphate + L-Glutamate + 2 H+ + Phosphate  (cytosol)
   Genes: WP_018333655.1 or WP_033414598.1